Spermidine biosynthesis in Phytomonospora endophytica

Class: Amine and polyamine biosynthesis. Proteins placed by automatic annotation (unreviewed entries).

Sub-pathway: spermidine from putrescine
Step 1 of 1: spermidine synthase (EC 2.5.1.16). Genes: speE (HNR73_006953, A0A841FTD9)
  S-adenosyl 3-(methylsulfanyl)propylamine + putrescine = S-methyl-5'-thioadenosine + spermidine + H(+) [RHEA:12721]
